L-isoleucine biosynthesis in Haloterrigena salina JCM 13891

Class: Amino-acid biosynthesis. Proteins placed by automatic annotation (unreviewed entries).

Sub-pathway: L-isoleucine from 2-oxobutanoate
Step 1 of 4: acetolactate synthase (EC 2.2.1.6). Genes: C477_10113 (M0C924)
  2 pyruvate + H(+) = (2S)-2-acetolactate + CO2 [RHEA:25249]
Step 2 of 4: ketol-acid reductoisomerase (NADP(+)) (EC 1.1.1.86); ketol-acid reductoisomerase [NAD(P)(+)] (EC 1.1.1.383); ketol-acid reductoisomerase (NAD(+)) (EC 1.1.1.382). Genes: ilvC (C477_10123, M0C554)
  (2R)-2,3-dihydroxy-3-methylbutanoate + NADP(+) = (2S)-2-acetolactate + NADPH + H(+) [RHEA:22068]
  (2R,3R)-2,3-dihydroxy-3-methylpentanoate + NADP(+) = (S)-2-ethyl-2-hydroxy-3-oxobutanoate + NADPH + H(+) [RHEA:13493]
  (2R)-2,3-dihydroxy-3-methylbutanoate + NAD(+) = (2S)-2-acetolactate + NADH + H(+) [RHEA:30627]
Step 3 of 4: dihydroxy-acid dehydratase (EC 4.2.1.9). Genes: ilvD (C477_13490, M0C4J5)
  (2R)-2,3-dihydroxy-3-methylbutanoate = 3-methyl-2-oxobutanoate + H2O [RHEA:24809]
  (2R,3R)-2,3-dihydroxy-3-methylpentanoate = (S)-3-methyl-2-oxopentanoate + H2O [RHEA:27694]
Step 4 of 4: branched-chain-amino-acid transaminase (EC 2.6.1.42). Genes: ilvE (C477_10568, M0C7C3)
  L-leucine + 2-oxoglutarate = 4-methyl-2-oxopentanoate + L-glutamate [RHEA:18321]
  L-valine + 2-oxoglutarate = 3-methyl-2-oxobutanoate + L-glutamate [RHEA:24813]
  L-isoleucine + 2-oxoglutarate = (S)-3-methyl-2-oxopentanoate + L-glutamate [RHEA:24801]

Not placed at a step:
Other members. Genes: C477_10118 (M0C5C4), C477_08683 (M0CAM2)
